Glycerol degradation via glycerol kinase pathway in Pseudomonas protegens CHA0

Class: Polyol metabolism. Proteins placed by automatic annotation (unreviewed entries).

Sub-pathway: sn-glycerol 3-phosphate from glycerol
Step 1 of 1: glycerol kinase (EC 2.7.1.30). Genes: glpK2 (PFLCHA0_c48490, A0A2C9ESM2)
  glycerol + ATP = sn-glycerol 3-phosphate + ADP + H(+) [RHEA:21644]
